Type X secretion system in Gibbsiella quercinecans FRB97

Genome GCF_002291425.1 (Gammaproteobacteria); 2 of 6 orthologous groups present.

- ChiW, Type X secretion system holin-like component ChiW (COG6077): AWC35_RS00220 (WP_095848850.1, 114 aa)
- ChiZ, Type X secretion system outer membrane spanin ChiZ, Rz/Rz1 lysis system gene LysC (COG6080): AWC35_RS25935 (WP_165907058.1, 58 aa)
Not found in this genome: ChiX (COG6078), ChiY (COG6079), LydA (COG6081), ZliS (COG3926)
